Teichoic acid biosynthesis in Anoxybacillus suryakundensis

Class: Cell wall biogenesis. Proteins placed by automatic annotation (unreviewed entries).

Member: N-acetylglucosaminyldiphosphoundecaprenol N-acetyl-beta-D-mannosaminyltransferase (EC 2.4.1.187). Genes: Ga0061060_11520 (A0A0K6GPY2)
  UDP-N-acetyl-alpha-D-mannosamine + N-acetyl-alpha-D-glucosaminyl-di-trans,octa-cis-undecaprenyl diphosphate = N-acetyl-beta-D-mannosaminyl-(1->4)-N-acetyl-alpha-D-glucosaminyl di-trans,octa-cis-undecaprenyl diphosphate + UDP + H(+) [RHEA:16053]
